MapMan bin: Redox homeostasis > glutathione-based redox regulation > glutathione S-transferase activities > class lambda glutathione S-transferase
Species: Secale cereale
Database: MapMan bin assignment (PLAZA 5.0)
Identifier: 10.3.3.5
Parent bin: Redox homeostasis > glutathione-based redox regulation > glutathione S-transferase activities

Genes assigned to this bin (6):
GWHGASIY038631, GWHGASIY038632, GWHGASIY038634, GWHGASIY038638, GWHGASIY041075, GWHGASIY041078
